A KEGG organism pathway
Organism: Wallemia ichthyophaga (Eukaryotes > Fungi > Basidiomycetes > Wallemiomycetes)
The steps and any description are KEGG's general ones. This genome's genes are matched to them by orthology.

## Interactions and regulation (reference wiring, genes placed by orthology)
- J056_000111 [iscS] activates J056_000685 [TST].
- J056_000685 [TST] activates J056_001802 [MOCS3].
- J056_003329 [CTU1] activates J056_002640 [CTU2].
- J056_000111 [iscS] activates J056_001802 [MOCS3].
- J056_002265 [URM1] activates J056_001802 [MOCS3] and J056_003420 [AHP1].

## Genes
- J056_000111: hypothetical protein [K04487; EC 2.8.1.7]
- J056_000685: hypothetical protein [K01011; EC 2.8.1.1, 2.8.1.2]
- J056_002265: Ubiquitin-related modifier 1 [K12161]
- J056_001802: Adenylyltransferase and sulfurtransferase uba4 [K11996; EC 2.7.7.80, 2.8.1.11]
- J056_003329: Cytoplasmic tRNA 2-thiolation protein 1 [K14168; EC 2.7.7.-]
- J056_002640: Cytoplasmic tRNA 2-thiolation protein 2 [K14169]
- J056_003420: Putative peroxiredoxin [K14171; EC 1.11.1.24]

Name of this pathway: Sulfur relay system - Wallemia ichthyophaga
KEGG pathway wic04122
Class: Genetic Information Processing > Folding, sorting and degradation
